Organism: Adlercreutzia caecimuris B7. Proteins placed by automatic annotation (unreviewed entries).

Member. Genes: C811_02070 (R9L3V5)
  C-terminal L-cysteinyl-[HypE protein] + carbamoyl phosphate + ATP + H2O = C-terminal S-carboxamide-L-cysteinyl-[HypE protein] + AMP + phosphate + diphosphate + H(+) [RHEA:55636]

Pathway: [NiFe] hydrogenase maturation (protein modification) in Adlercreutzia caecimuris B7.
